TCA cycle in Isorropodon fossajaponicum endosymbiont JTNG4

Genome GCF_016592615.1 (Gammaproteobacteria); 9 of 16 orthologous groups present.

- GltA, Citrate synthase (COG0372; EC 2.3.3.16): CVFO_RS08100 (WP_201339511.1, 378 aa)
- AcnB, Aconitase B (COG1049; EC 4.2.1.3): CVFO_RS06330 (WP_201340432.1, 852 aa)
- Icd, Isocitrate dehydrogenase (COG0538; EC 1.1.1.42): CVFO_RS05095 (WP_201338978.1, 416 aa)
- LeuB, Isocitrate dehydrogenase (COG0473; EC 1.1.1.42): CVFO_RS08325 (WP_201339539.1, 356 aa)
- SucD, Succinyl-CoA synthetase, alpha subunit (COG0074; EC 6.2.1.5): CVFO_RS02335 (WP_201340016.1, 289 aa)
- SucC, Succinyl-CoA synthetase, beta subunit (COG0045; EC 6.2.1.5): CVFO_RS02330 (WP_201340015.1, 386 aa)
- SdhA, Succinate dehydrogenase, flavoprotein subunit (COG1053; EC 1.3.5.1): CVFO_RS02160 (WP_201339980.1, 627 aa)
- TtdA, Fumarate hydratase class I, N-terminal domain (COG1951; EC 4.2.1.2): CVFO_RS00850 (WP_201339718.1, 496 aa)
- FumA, Fumarate hydratase class I, C-terminal domain (COG1838; EC 4.2.1.2): CVFO_RS00850 (WP_201339718.1, 496 aa)
Not found in this genome: AcnA (COG1048), IcdM (COG2838), SucA (COG0567), SdhB/FrdB (COG0479), FumC (COG0114), Mdh (COG0039), AllD (COG2055)
